Folate biosynthesis in Croceibacter atlanticus HTCC2559

Genome GCF_000196315.1 (Bacteroidota); 7 of 9 orthologous groups present.

- FolE, GTP cyclohydrolase I (COG0302; EC 3.5.4.16): CA2559_RS00785 (WP_013185927.1, 225 aa), CA2559_RS08545 (WP_013187472.1, 199 aa)
- NIF3, GTP cyclohydrolase II (COG0327; EC 3.5.4.16): CA2559_RS07755 (WP_013187313.1, 364 aa)
- FolB, Dihydroneopterin aldolase (COG1539; EC 4.1.2.25): CA2559_RS03425 (WP_013186448.1, 119 aa)
- FolK, 7,8-dihydro-6-hydroxymethylpterin-pyrophosphokinase (COG0801; EC 2.7.6.3): CA2559_RS04885 (WP_013186738.1, 383 aa)
- FolP, Dihydropteroate synthase (COG0294; EC 2.5.1.15): CA2559_RS13325 (WP_013188441.1, 283 aa)
- FolC, Folylpolyglutamate synthase/Dihydrofolate synthase (COG0285; EC 6.3.2.12;EC 6.3.2.17): CA2559_RS06685 (WP_013187093.1, 404 aa)
- FolA, Dihydrofolate reductase (COG0262; EC 1.5.1.3): CA2559_RS13165 (WP_041241037.1, 163 aa)
Not found in this genome: FolE2 (COG1469), PhoA (COG1785)
